Pathway: One carbon pool by folate - Desulfofundulus kuznetsovii
KEGG pathway dku00670
Organism: Desulfofundulus kuznetsovii (Prokaryotes > Bacteria > Clostridia > Desulfofundulus)
The steps and any description are KEGG's general ones. This genome's genes are matched to them by orthology.
Class: Metabolism > Metabolism of cofactors and vitamins

C1-unit interconversion, prokaryotes (module M00140, complete in this genome):
Step 1: Tetrahydrofolate <=> 5,10-Methylenetetrahydrofolate. 5,10-Methylenetetrahydrofolate + Glycine + H2O <=> Tetrahydrofolate + L-Serine (R00945, EC 2.1.2.1). Catalysed by glycine hydroxymethyltransferase: Desku_3438.
Step 2: 5,10-Methylenetetrahydrofolate <=> 5,10-Methenyltetrahydrofolate. 5,10-Methylenetetrahydrofolate + NADP+ <=> 5,10-Methenyltetrahydrofolate + NADPH (R01220, EC 1.5.1.5). Catalysed by methylenetetrahydrofolate dehydrogenase (NADP+) / methenyltetrahydrofolate cyclohydrolase: Desku_1934.
Step 3: 5,10-Methenyltetrahydrofolate <=> 10-Formyltetrahydrofolate. 5,10-Methenyltetrahydrofolate + H2O <=> 10-Formyltetrahydrofolate + H+ (R01655, EC 3.5.4.9). Catalysed by methylenetetrahydrofolate dehydrogenase (NADP+) / methenyltetrahydrofolate cyclohydrolase: Desku_1934; methenyltetrahydrofolate cyclohydrolase: Desku_1933.
Step 4: 10-Formyltetrahydrofolate <=> Tetrahydrofolate. Tetrahydrofolate + Formate + ATP <=> ADP + Orthophosphate + 10-Formyltetrahydrofolate (R00943, EC 6.3.4.3). Catalysed by formate--tetrahydrofolate ligase: Desku_0216.

Methionine degradation (module M00035, partly present):
Step 1: L-Methionine => S-Adenosyl-L-methionine. Orthophosphate + Diphosphate + S-Adenosyl-L-methionine <=> ATP + L-Methionine + H2O (R00177, EC 2.5.1.6). Catalysed by S-adenosylmethionine synthetase: Desku_3358.
Step 2: S-Adenosyl-L-methionine => S-Adenosyl-L-homocysteine. Reaction R04858. No gene is listed for this step.
Step 3: S-Adenosyl-L-homocysteine => L-Homocysteine. S-Adenosyl-L-homocysteine + H2O <=> Adenosine + L-Homocysteine (R00192, EC 3.13.2.1). Catalysed by adenosylhomocysteinase: Desku_2279.
Step 4: L-Serine + L-Homocysteine => L-Cystathionine. Reaction R01290. No gene is listed for this step.

Further reactions:
- 5,10-Methylenetetrahydrofolate <=> Dihydrofolate. dUMP + 5,10-Methylenetetrahydrofolate <=> Dihydrofolate + dTMP (R02101, EC 2.1.1.45). Catalysed by thymidylate synthase: Desku_0387.
- 5,10-Methylenetetrahydrofolate => 5-Methyltetrahydrofolate. 5-Methyltetrahydrofolate + NAD+ <=> 5,10-Methylenetetrahydrofolate + NADH + H+ (R07168, EC 1.5.1.54). Catalysed by methylenetetrahydrofolate reductase (NADH): Desku_1475.
- Folinic acid => 5,10-Methenyltetrahydrofolate. ATP + Folinic acid + H+ <=> ADP + Orthophosphate + 5,10-Methenyltetrahydrofolate (R02301, EC 6.3.3.2). Catalysed by 5-formyltetrahydrofolate cyclo-ligase: Desku_2992.
- 5,10-Methenyltetrahydrofolate => Tetrahydrofolate. 5'-Phosphoribosylglycinamide + 5,10-Methenyltetrahydrofolate + H2O <=> 5'-Phosphoribosyl-N-formylglycinamide + Tetrahydrofolate (R04326, EC 2.1.2.2). Catalysed by phosphoribosylglycinamide formyltransferase 1: Desku_1697.
- 10-Formyltetrahydrofolate <=> Tetrahydrofolate. 10-Formyltetrahydrofolate + 5'-Phosphoribosylglycinamide <=> Tetrahydrofolate + 5'-Phosphoribosyl-N-formylglycinamide (R04325, EC 2.1.2.2). Catalysed by phosphoribosylglycinamide formyltransferase 1: Desku_1697.
- 10-Formyltetrahydrofolate <=> Tetrahydrofolate. 10-Formyltetrahydrofolate + 1-(5'-Phosphoribosyl)-5-amino-4-imidazolecarboxamide <=> Tetrahydrofolate + 1-(5'-Phosphoribosyl)-5-formamido-4-imidazolecarboxamide (R04560, EC 2.1.2.3). Catalysed by phosphoribosylaminoimidazolecarboxamide formyltransferase / IMP cyclohydrolase: Desku_1696.

Modules complete in this genome:
- C1-unit interconversion, prokaryotes (M00140)
